# Acarbose and validamycin biosynthesis - Rugositalea oryzae
KEGG pathway rhz00525
Organism: Rugositalea oryzae (Prokaryotes > Bacteria > Alphaproteobacteria > Rugositalea)
Projected from a reference pathway through KEGG orthologs, so not all of it need apply to this organism.
Class: Metabolism > Biosynthesis of other secondary metabolites

## Reactions
D-Glucose 1-phosphate => dTDP-glucose. dTTP + D-Glucose 1-phosphate <=> Diphosphate + dTDP-glucose (R02328, EC 2.7.7.24). Catalysed by glucose-1-phosphate thymidylyltransferase: RHPLAN_51820.
dTDP-glucose => dTDP-4-oxo-6-deoxy-D-glucose. dTDP-glucose <=> dTDP-4-oxo-6-deoxy-D-glucose + H2O (R06513, EC 4.2.1.46). Catalysed by dTDP-glucose 4,6-dehydratase: RHPLAN_51830.
